Betaine biosynthesis via choline pathway in Streptomyces scabiei 87.22

Class: Amine and polyamine biosynthesis. Proteins placed by automatic annotation (unreviewed entries).

Sub-pathway: betaine aldehyde from choline (cytochrome c reductase route)
Step 1 of 1: choline dehydrogenase (EC 1.1.99.1). Genes: cudB (SCAB_7031, C9YXB4)
  choline + A = betaine aldehyde + AH2 [RHEA:17433]
